Threonine biosynthesis in Rhodanobacter denitrificans 2APBS1

Genome GCF_000230695.2 (Gammaproteobacteria); 3 of 3 orthologous groups present.

- ThrB, Homoserine kinase (COG0083; EC 2.7.1.39): R2APBS1_RS17720 (WP_015448974.1, 331 aa)
  L-homoserine + ATP = O-phospho-L-homoserine + ADP + H(+)
- SrkA, Homoserine kinase (COG2334; EC 2.7.1.39): R2APBS1_RS01530 (WP_015446594.1, 319 aa), R2APBS1_RS12855 (WP_041676776.1, 378 aa)
  L-homoserine + ATP = O-phospho-L-homoserine + ADP + H(+)
- ThrC, Threonine synthase (COG0498; EC 4.2.3.1): R2APBS1_RS17725 (WP_015448975.1, 436 aa)
  O-phospho-L-homoserine + H2O = L-threonine + phosphate
